A KEGG organism pathway
Organism: Leucobacter muris (Prokaryotes > Bacteria > Actinomycetota > Leucobacter)
Derived from the reference map by orthology, which does not show that the pathway is active here.
Only part of this genome's gene assignments is listed here.

[Reaction sequence 1 (genes listed for only part of it)]
1. Pyruvate => (R)-2-Methylmalate. Reaction R07399.
2. (R)-2-Methylmalate <=> 2-Methylmaleate. (R)-2-Methylmalate <=> 2-Methylmaleate + H2O (R03896, EC 4.2.1.35). Catalysed by 3-isopropylmalate/(R)-2-methylmalate dehydratase large subunit: leuC (Leucomu_06815); 3-isopropylmalate/(R)-2-methylmalate dehydratase small subunit: leuD (Leucomu_06820).
3. 2-Methylmaleate <=> D-erythro-3-Methylmalate. 2-Methylmaleate + H2O <=> D-erythro-3-Methylmalate (R03898, EC 4.2.1.35). Catalysed by 3-isopropylmalate/(R)-2-methylmalate dehydratase large subunit: leuC; 3-isopropylmalate/(R)-2-methylmalate dehydratase small subunit: leuD.
4. D-erythro-3-Methylmalate <=> 2-Oxobutanoate. 2-Oxobutanoate + CO2 + NADH + H+ <=> D-erythro-3-Methylmalate + NAD+ (R00994, EC 1.1.1.85). Catalysed by 3-isopropylmalate dehydrogenase: Leucomu_02925, Leucomu_09300.

[Further reactions]
* Pyruvate => (S)-2-Acetolactate. (S)-2-Acetolactate + CO2 <=> 2 Pyruvate (R00226, EC 2.2.1.6). Catalysed by acetolactate synthase I/II/III large subunit: Leucomu_05080, Leucomu_09965, Leucomu_12060, Leucomu_12490, Leucomu_14095; acetolactate synthase I/III small subunit: ilvN (Leucomu_05085).
* Itaconate <=> Itaconyl-CoA. ATP + Itaconate + CoA <=> ADP + Orthophosphate + Itaconyl-CoA (R02404, EC 6.2.1.5). Catalysed by succinyl-CoA synthetase alpha subunit: sucD (Leucomu_04430).

This pathway is C5-Branched dibasic acid metabolism - Leucobacter muris.
KEGG pathway leu00660
Class: Metabolism > Carbohydrate metabolism
